# Propanoate metabolism - Allostella humosa
KEGG pathway shum00640
Organism: Allostella humosa (Prokaryotes > Bacteria > Alphaproteobacteria > Allostella)
Derived from the reference map by orthology, which does not show that the pathway is active here.
Class: Metabolism > Carbohydrate metabolism

[Propanoyl-CoA metabolism, propanoyl-CoA => succinyl-CoA (module M00741, complete in this genome)]
(1) Propanoyl-CoA => (S)-Methylmalonyl-CoA. ATP + Propanoyl-CoA + HCO3- <=> ADP + Orthophosphate + (S)-Methylmalonyl-CoA (R01859, EC 6.4.1.3). Catalysed by propionyl-CoA carboxylase alpha subunit: pccA (STHU_08780); propionyl-CoA carboxylase beta subunit: STHU_08760.
(2) (S)-Methylmalonyl-CoA <=> (R)-Methylmalonyl-CoA. (R)-Methylmalonyl-CoA <=> (S)-Methylmalonyl-CoA (R02765, EC 5.1.99.1). Catalysed by methylmalonyl-CoA/ethylmalonyl-CoA epimerase: STHU_26900.
(3) (R)-Methylmalonyl-CoA <=> Succinyl-CoA (R00833, EC 5.4.99.2). Catalysed by methylmalonyl-CoA mutase: STHU_42010.

[Further reactions]
- Propanoyl-CoA <=> Propenoyl-CoA. Electron-transferring flavoprotein + Propanoyl-CoA <=> Reduced electron-transferring flavoprotein + Propenoyl-CoA (R04432, EC 1.3.8.1). Catalysed by butyryl-CoA dehydrogenase: mmgC (STHU_08880).
- Propenoyl-CoA <=> 3-Hydroxypropionyl-CoA. 3-Hydroxypropionyl-CoA <=> Propenoyl-CoA + H2O (R03045, EC 4.2.1.17). Catalysed by enoyl-CoA hydratase: STHU_55550.
- 3-Oxopropanoate => Acetyl-CoA. 3-Oxopropanoate + CoA + NAD+ <=> Acetyl-CoA + CO2 + NADH + H+ (R00705, EC 1.2.1.18, 1.2.1.27). Catalysed by malonate-semialdehyde dehydrogenase (acetylating) / methylmalonate-semialdehyde dehydrogenase: mmsA-1 (STHU_36620).
- 3-Oxopropanoate => Acetyl-CoA. 3-Oxopropanoate + CoA + NADP+ <=> Acetyl-CoA + CO2 + NADPH + H+ (R00706, EC 1.2.1.18). Catalysed by malonate-semialdehyde dehydrogenase (acetylating) / methylmalonate-semialdehyde dehydrogenase: mmsA-1.
- 2-Methylcitrate => (Z)-But-2-ene-1,2,3-tricarboxylate. 2-Methylcitrate <=> (Z)-But-2-ene-1,2,3-tricarboxylate + H2O (R04424, EC 4.2.1.79). Catalysed by 2-methylcitrate dehydratase: prpD_1 (STHU_29270).
- (Z)-But-2-ene-1,2,3-tricarboxylate <=> (2S,3R)-3-Hydroxybutane-1,2,3-tricarboxylate. (2S,3R)-3-Hydroxybutane-1,2,3-tricarboxylate <=> (Z)-But-2-ene-1,2,3-tricarboxylate + H2O (R04425, EC 4.2.1.99). Catalysed by aconitate hydratase A / 2-methylisocitrate dehydratase: STHU_00460.
- (2S,3R)-3-Hydroxybutane-1,2,3-tricarboxylate <=> Succinate. (2S,3R)-3-Hydroxybutane-1,2,3-tricarboxylate <=> Pyruvate + Succinate (R00409, EC 4.1.3.30). Catalysed by methylisocitrate lyase: prpB (STHU_37720).
- Propanoyl-CoA <=> Propionyladenylate. Propionyladenylate + CoA <=> AMP + Propanoyl-CoA (R00926, EC 6.2.1.1, 6.2.1.17). Catalysed by acetyl-CoA synthetase: STHU_07930, acs (STHU_36370), acsA (STHU_50740); propionyl-CoA synthetase: STHU_50160.
- Propionyladenylate <=> Propanoate. ATP + Propanoate <=> Diphosphate + Propionyladenylate (R01354, EC 6.2.1.1, 6.2.1.17). Catalysed by acetyl-CoA synthetase: STHU_07930, acs, acsA; propionyl-CoA synthetase: STHU_50160.
- Propanoate <=> Propanoyl-CoA. ATP + Propanoate + CoA <=> ADP + Orthophosphate + Propanoyl-CoA (R00920, EC 6.2.1.13). Catalysed by acetate---CoA ligase (ADP-forming): pauA (STHU_07900), STHU_28680, STHU_28890.
- Thiamin diphosphate + 2-Oxobutanoate => 2-(alpha-Hydroxypropyl)thiamine diphosphate. 2-Oxobutanoate + Thiamin diphosphate <=> 2-(alpha-Hydroxypropyl)thiamine diphosphate + CO2 (R10996, EC 1.2.4.4). Catalysed by 2-oxoisovalerate dehydrogenase E1 component subunit alpha: STHU_18050; 2-oxoisovalerate dehydrogenase E1 component subunit beta: STHU_18060.
- 2-(alpha-Hydroxypropyl)thiamine diphosphate + Enzyme N6-(lipoyl)lysine <=> Enzyme N6-(S-propyldihydrolipoyl)lysine + Thiamin diphosphate (R10997, EC 1.2.4.4). Catalysed by 2-oxoisovalerate dehydrogenase E1 component subunit alpha: STHU_18050; 2-oxoisovalerate dehydrogenase E1 component subunit beta: STHU_18060.
- Enzyme N6-(S-propyldihydrolipoyl)lysine => Enzyme N6-(dihydrolipoyl)lysine + Propanoyl-CoA. Propanoyl-CoA + Enzyme N6-(dihydrolipoyl)lysine <=> CoA + Enzyme N6-(S-propyldihydrolipoyl)lysine (R10998, EC 2.3.1.168). Catalysed by 2-oxoisovalerate dehydrogenase E2 component (dihydrolipoyl transacylase): STHU_18070.
- Enzyme N6-(dihydrolipoyl)lysine => Enzyme N6-(lipoyl)lysine. Enzyme N6-(dihydrolipoyl)lysine + NAD+ <=> Enzyme N6-(lipoyl)lysine + NADH + H+ (R07618, EC 1.8.1.4). Catalysed by dihydrolipoyl dehydrogenase: STHU_18190, STHU_25780, STHU_47940.
- Propanoate <=> Propanoyl-CoA. Acetyl-CoA + Propanoate <=> Acetate + Propanoyl-CoA (R00928, EC 2.8.3.1). Catalysed by propionate CoA-transferase: STHU_34160.
- 3-Oxopropanoate <=> beta-Alanine. L-Alanine + 3-Oxopropanoate <=> Pyruvate + beta-Alanine (R00907, EC 2.6.1.18). Catalysed by beta-alanine--pyruvate transaminase: STHU_05220, STHU_36450.
- Acetyl-CoA => Malonyl-CoA. ATP + Acetyl-CoA + HCO3- <=> ADP + Orthophosphate + Malonyl-CoA (R00742, EC 6.4.1.2). Catalysed by acetyl-CoA carboxylase, biotin carboxylase subunit: STHU_16810; acetyl-CoA carboxylase carboxyl transferase subunit alpha: accA (STHU_51210); acetyl-CoA carboxylase carboxyl transferase subunit beta: accD (STHU_00520); acetyl-CoA carboxylase biotin carboxyl carrier protein: STHU_16800.
- Malonyl-CoA => Acetyl-CoA. Malonyl-CoA <=> Acetyl-CoA + CO2 (R00233, EC 4.1.1.9). Catalysed by malonyl-CoA decarboxylase: STHU_27200.
- (S)-Methylmalonate semialdehyde => Propanoyl-CoA. (S)-Methylmalonate semialdehyde + CoA + NAD+ <=> Propanoyl-CoA + CO2 + NADH + H+ (R00935, EC 1.2.1.27). Catalysed by malonate-semialdehyde dehydrogenase (acetylating) / methylmalonate-semialdehyde dehydrogenase: mmsA-1.
- Succinate <=> Succinyl-CoA. ATP + Succinate + CoA <=> ADP + Orthophosphate + Succinyl-CoA (R00405, EC 6.2.1.5). Catalysed by succinyl-CoA synthetase alpha subunit: STHU_47970; succinyl-CoA synthetase beta subunit: sucC (STHU_47980).
- (S)-Lactate <=> Lactoyl-CoA. Lactoyl-CoA + Propanoate <=> (S)-Lactate + Propanoyl-CoA (R01449, EC 2.8.3.1). Catalysed by propionate CoA-transferase: STHU_34160.

[Modules complete in this genome]
- Propanoyl-CoA metabolism, propanoyl-CoA => succinyl-CoA (M00741)
